AGORA2 Olsenella uli DSM 7084: Thiamine metabolism
Organism: Olsenella uli DSM 7084
4 reactions and 7 genes.
Reactions are grouped by the subsystem they have in other AGORA2 strains.

reaction | equation | compartment | EC | gene rule | PMID
tRNA uracil 4-sulfurtransferase | Adenylyl-[ThiS protein] + S-sulfanylcysteine-[IscS protein] + NADPH <=> AMP + HS-[IscS protein] + NADP+ + Thiocarboxy-[ThiS protein] | cytoplasm | - | 633147.4.993_20.peg | -
thiazole phosphate synthesis | ATP + L-cysteine + 1-deoxy-D-xylulose 5-phosphate + L-tyrosine => 4-Hydroxy-benzyl alcohol + 4-Methyl-5-(2-phosphoethyl)-thiazole + L-alanine + AMP + CO2 + H2O + H+ + Diphosphate | cytoplasm | - | unknown gene and (g.2670.peg.894 or g.2670.peg.1106) and g.2670.peg.1268 and unknown genes | -
Thiamin Pyrophosphokinase (Ec 2.7.6.2) | ATP + Thiamin => AMP + H+ + Thiamine diphosphate | cytoplasm | 2.7.6.2 | g.2670.peg.423 | -
thiaminase | H2O + Thiamin => 4-Amino-5-hydroxymethyl-2-methylpyrimidine + 4-Methyl-5-(2-hydroxyethyl)-thiazole + H+ | cytoplasm | 3.5.99.2 | g.2670.peg.760 or g.2670.peg.321 | -